A KEGG organism pathway
Organism: Piscinibacter gummiphilus (Prokaryotes > Bacteria > Betaproteobacteria > Piscinibacter)
Derived from the reference map by orthology, which does not show that the pathway is active here.

## Reaction sequence 1
1) L-Glutamate => N-Acetyl-L-glutamate. Acetyl-CoA + L-Glutamate <=> CoA + N-Acetyl-L-glutamate (R00259, EC 2.3.1.1). Catalysed by glutamate N-acetyltransferase / amino-acid N-acetyltransferase: argJ (A4W93_21785); amino-acid N-acetyltransferase: A4W93_13445.
2) N-Acetyl-L-glutamate => N-Acetyl-L-glutamate 5-phosphate. ATP + N-Acetyl-L-glutamate <=> ADP + N-Acetyl-L-glutamate 5-phosphate (R02649, EC 2.7.2.8). Catalysed by acetylglutamate kinase: A4W93_21930.
3) N-Acetyl-L-glutamate 5-phosphate => N-Acetyl-L-glutamate 5-semialdehyde. N-Acetyl-L-glutamate 5-semialdehyde + Orthophosphate + NADP+ <=> N-Acetyl-L-glutamate 5-phosphate + NADPH + H+ (R03443, EC 1.2.1.38). Catalysed by N-acetyl-gamma-glutamyl-phosphate reductase: A4W93_29000.
4) N-Acetyl-L-glutamate 5-semialdehyde => N-Acetylornithine. N-Acetylornithine + 2-Oxoglutarate <=> N-Acetyl-L-glutamate 5-semialdehyde + L-Glutamate (R02283, EC 2.6.1.11). Catalysed by acetylornithine/N-succinyldiaminopimelate aminotransferase: argD (A4W93_16895), A4W93_18245.
5) N-Acetylornithine <=> L-Ornithine. N-Acetylornithine + L-Glutamate <=> L-Ornithine + N-Acetyl-L-glutamate (R02282, EC 2.3.1.35). Catalysed by glutamate N-acetyltransferase / amino-acid N-acetyltransferase: argJ.

## Reaction sequence 2
1) Carbamoyl phosphate + L-Ornithine => L-Citrulline. Carbamoyl phosphate + L-Ornithine <=> Orthophosphate + L-Citrulline (R01398, EC 2.1.3.3). Catalysed by ornithine carbamoyltransferase: A4W93_10260, A4W93_18250.
2) L-Citrulline + L-Aspartate => N-(L-Arginino)succinate. ATP + L-Citrulline + L-Aspartate <=> AMP + Diphosphate + N-(L-Arginino)succinate (R01954, EC 6.3.4.5). Catalysed by argininosuccinate synthase: A4W93_09185.
3) N-(L-Arginino)succinate => L-Arginine + Fumarate. N-(L-Arginino)succinate <=> Fumarate + L-Arginine (R01086, EC 4.3.2.1). Catalysed by argininosuccinate lyase: A4W93_20235.

## Reaction sequence 3 (genes listed for only part of it)
1) Ammonia => L-Glutamine. ATP + L-Glutamate + Ammonia <=> ADP + Orthophosphate + L-Glutamine (R00253, EC 6.3.1.2). Catalysed by glutamine synthetase: A4W93_01645, A4W93_11130.
2) L-Glutamine => Carbamoyl phosphate. 2 ATP + L-Glutamine + HCO3- + H2O <=> 2 ADP + Orthophosphate + L-Glutamate + Carbamoyl phosphate (R00575, EC 6.3.5.5). Catalysed by carbamoyl-phosphate synthase large subunit: carB (A4W93_16285); carbamoyl-phosphate synthase small subunit: A4W93_16290.
3) Carbamoyl phosphate => L-Citrulline. Reaction R01398 (A4W93_10260, A4W93_18250), as in step 1 of reaction sequence 2.
4) L-Citrulline => N-(L-Arginino)succinate. Reaction R01954 (A4W93_09185), as in step 2 of reaction sequence 2.
5) N-(L-Arginino)succinate => L-Arginine. Reaction R01086 (A4W93_20235), as in step 3 of reaction sequence 2.
6) L-Arginine => CO2 + Ammonia. Reaction R13308. No gene is listed for this step.

## Further reactions
* L-Arginine => L-Ornithine + Urea. L-Arginine + H2O <=> L-Ornithine + Urea (R00551, EC 3.5.3.1). Catalysed by arginase: A4W93_20690.
* L-Glutamate <=> Ammonia. L-Glutamate + NAD+ + H2O <=> 2-Oxoglutarate + Ammonia + NADH + H+ (R00243, EC 1.4.1.3). Catalysed by glutamate dehydrogenase (NAD(P)+): A4W93_04135.
* Ammonia <=> Carbamoyl phosphate. ATP + Ammonia + HCO3- <=> ADP + Carbamoyl phosphate + H2O (R00150, EC 2.7.2.2). Catalysed by carbamate kinase: A4W93_10265.
* L-Glutamate <=> Ammonia. L-Glutamate + NADP+ + H2O <=> 2-Oxoglutarate + Ammonia + NADPH + H+ (R00248, EC 1.4.1.3, 1.4.1.4). Catalysed by glutamate dehydrogenase (NAD(P)+): A4W93_04135; glutamate dehydrogenase (NADP+): A4W93_15095.
* L-Arginine <=> L-Citrulline. L-Arginine + H2O <=> L-Citrulline + Ammonia (R00552, EC 3.5.3.6). Catalysed by arginine deiminase: A4W93_10255.
* L-Glutamine => Ammonia. L-Glutamine + H2O <=> L-Glutamate + Ammonia (R00256, EC 3.5.1.38, 6.3.5.5). Catalysed by carbamoyl-phosphate synthase large subunit: carB; carbamoyl-phosphate synthase small subunit: A4W93_16290; glutamin-(asparagin-)ase: A4W93_04140.
* Urea <=> Urea-1-carboxylate. ATP + Urea + HCO3- <=> ADP + Orthophosphate + Urea-1-carboxylate (R00774, EC 6.3.4.6). Catalysed by urea/guanidine carboxylase: A4W93_24680.
* Urea-1-carboxylate => CO2. Urea-1-carboxylate + H2O <=> 2 CO2 + 2 Ammonia (R00005, EC 3.5.1.54). Catalysed by allophanate hydrolase: A4W93_06125, A4W93_16145.
* Urea => Ammonia + HCO3-. Urea + 2 H2O <=> HCO3- + 2 Ammonia (R13420, EC 3.5.1.5). Catalysed by urease subunit alpha: ureC (A4W93_23130); urease subunit beta: ureB (A4W93_23125); urease subunit gamma: ureA (A4W93_23115).
* 2-Oxoglutarate => L-Glutamate. L-Alanine + 2-Oxoglutarate <=> Pyruvate + L-Glutamate (R00258, EC 2.6.1.2). Catalysed by alanine-synthesizing transaminase: A4W93_15715.

The pathway described above: Arginine biosynthesis - Piscinibacter gummiphilus
KEGG pathway rgu00220
Class: Metabolism > Amino acid metabolism

## Modules complete in this genome
* Ornithine biosynthesis, glutamate => ornithine (M00028)
* Arginine biosynthesis, ornithine => arginine (M00844)
